Organism: Pan troglodytes

Receptors in cell-cell communication lists:
ITGA10: listed by ConnectomeDB2025; inferred from the human pair; PMID 30632962
ITGA11: listed by ConnectomeDB2025; inferred from the human pair; PMID 30632962
ITGB1: listed by ConnectomeDB2025; inferred from the human pair; PMID 30632962

Ligand: CLEC11A